External stimuli response > gravity > sensing and signalling > transcription factor (SHR)
Beta vulgaris subsp. vulgaris, MapMan bin assignment (MapMan store resource 534)

Identifier: 26.3.1.4
Parent bin: External stimuli response > gravity > sensing and signalling

Genes assigned to this bin (2):
- bv6_128210_fjig
- bv3_057810_jijh
